Peroxisome - Xanthomonas cucurbitae
KEGG pathway xcz04146
Organism: Xanthomonas cucurbitae (Prokaryotes > Bacteria > other Gammaproteobacteria > Xanthomonas)
Genes are placed on KEGG's reference pathway by orthology. The organism may not use every step.
Only part of this genome's gene assignments is listed here.
Class: Cellular Processes > Transport and catabolism

## Genes
- EBN15_17080: NADP-dependent isocitrate dehydrogenase [K00031; EC 1.1.1.42]
- EBN15_07915: hydroxymethylglutaryl-CoA lyase [K01640; EC 4.1.3.4]
- EBN15_08065: long-chain fatty acid--CoA ligase [K01897; EC 6.2.1.3]
- EBN15_16760: NAD(+) diphosphatase [K03426; EC 3.6.1.22]
- EBN15_04850: catalase [K03781; EC 1.11.1.6]
- EBN15_18555: catalase family peroxidase [K03781; EC 1.11.1.6]
- EBN15_18765: catalase [K03781; EC 1.11.1.6]
- EBN15_01670: superoxide dismutase [K04564; EC 1.15.1.1]
- EBN15_08755: superoxide dismutase [K04564; EC 1.15.1.1]
- EBN15_10440: superoxide dismutase [K04564; EC 1.15.1.1]
- EBN15_19210: superoxide dismutase family protein [K04565; EC 1.15.1.1]
- EBN15_19215: superoxide dismutase family protein [K04565; EC 1.15.1.1]
